Glycerophospholipid metabolism - Levilactobacillus brevis ATCC 367
KEGG pathway lbr00564
Organism: Levilactobacillus brevis ATCC 367 (Prokaryotes > Bacteria > Bacilli > Levilactobacillus)
Projected from a reference pathway through KEGG orthologs, so not all of it need apply to this organism.
Class: Metabolism > Lipid metabolism

Reactions
Phosphatidate => CDP-diacylglycerol. CTP + Phosphatidate <=> Diphosphate + CDP-diacylglycerol (R01799, EC 2.7.7.41). Catalysed by phosphatidate cytidylyltransferase: LVIS_1344.
1,2-Diacyl-sn-glycerol => Phosphatidate. ATP + 1,2-Diacyl-sn-glycerol <=> ADP + Phosphatidate (R02240, EC 2.7.1.107). Catalysed by diacylglycerol kinase (ATP): LVIS_1628.
sn-Glycero-3-phosphocholine => sn-Glycerol 3-phosphate + Choline. sn-Glycero-3-phosphocholine + H2O <=> Choline + sn-Glycerol 3-phosphate (R01030, EC 3.1.4.46). Catalysed by glycerophosphoryl diester phosphodiesterase: LVIS_0118, LVIS_0993, LVIS_1267.
sn-Glycerol 3-phosphate <=> Glycerone phosphate. sn-Glycerol 3-phosphate + NAD+ <=> Glycerone phosphate + NADH + H+ (R00842, EC 1.1.1.94). Catalysed by glycerol-3-phosphate dehydrogenase (NAD(P)+): LVIS_0643.
1-Acyl-sn-glycerol 3-phosphate => Phosphatidate. Phosphatidate + CoA <=> 1-Acyl-sn-glycerol 3-phosphate + Acyl-CoA (R02241, EC 2.3.1.51). Catalysed by 1-acyl-sn-glycerol-3-phosphate acyltransferase: LVIS_1355.
sn-Glycerol 3-phosphate <=> Glycerone phosphate. sn-Glycerol 3-phosphate + NADP+ <=> Glycerone phosphate + NADPH + H+ (R00844, EC 1.1.1.94). Catalysed by glycerol-3-phosphate dehydrogenase (NAD(P)+): LVIS_0643.
sn-Glycerol 3-phosphate => CDP-glycerol. CTP + sn-Glycerol 3-phosphate <=> Diphosphate + CDP-glycerol (R00856, EC 2.7.7.39). Catalysed by glycerol-3-phosphate cytidylyltransferase: LVIS_1565.
sn-Glycerol 3-phosphate => 1-Acyl-sn-glycerol 3-phosphate. Acyl phosphate + sn-Glycerol 3-phosphate <=> 1-Acyl-sn-glycerol 3-phosphate + Orthophosphate (R12241, EC 2.3.1.275). Catalysed by acyl phosphate:glycerol-3-phosphate acyltransferase: LVIS_0803.
sn-Glycero-3-phosphoethanolamine => Ethanolamine + sn-Glycerol 3-phosphate. sn-Glycero-3-phosphoethanolamine + H2O <=> Ethanolamine + sn-Glycerol 3-phosphate (R01470, EC 3.1.4.46). Catalysed by glycerophosphoryl diester phosphodiesterase: LVIS_0118, LVIS_0993, LVIS_1267.
CDP-diacylglycerol => Phosphatidylglycerophosphate. CDP-diacylglycerol + sn-Glycerol 3-phosphate <=> CMP + Phosphatidylglycerophosphate (R01801, EC 2.7.8.5). Catalysed by CDP-diacylglycerol---glycerol-3-phosphate 3-phosphatidyltransferase: LVIS_1239.
Phosphatidylglycerol => Cardiolipin. 2 Phosphatidylglycerol <=> Cardiolipin + Glycerol (R07390, EC 2.7.8.-). Catalysed by cardiolipin synthase A/B: LVIS_2288.
